One subsystem of Gut microbiome atlas model msp_0607, a genome-scale metabolic model of unclassified Prevotellaceae (metagenomic species pangenome msp_0607): 20 reactions.
The model file names no subsystems; reactions are grouped by the subsystem or pathway that their identifiers have in BiGG, VMH, KEGG or MetaCyc, so a group may be only a fragment of its pathway.

1. UDPglucose:NAD+ oxidoreductase, EC 1.1.1.22
   H2O + 2 NAD + UDP-glucose → 2 NADH + 3 H+ + UDPglucuronate  (cytosol)

2. D-xylose:NAD+ 1-oxidoreductase, EC 1.1.1.175, 1.1.1.121
   NAD + Xylose ⇌ NADH + H+ + D-Xylonolactone  (cytosol)

3. D-xylose:NADP+ 1-oxidoreductase, EC 1.1.1.179
   NADP + Xylose ⇌ NADPH + H+ + D-Xylonolactone  (cytosol)

4. D-Xylose ketol-isomerase, EC 5.3.1.5
   Xylose ⇌ D-Lyxulose  (cytosol)

5. ATP:D-xylulose 5-phosphotransferase, EC 2.7.1.17
   ATP + D-Lyxulose → ADP + D-Xylulose5-phosphate  (cytosol)

6. L-ribulose-5-phosphate 4-epimerase, EC 5.1.3.4
   L-ribulose-5-phosphate ⇌ D-Xylulose5-phosphate  (cytosol)

7. D-Altronate hydro-lyase, EC 4.2.1.7
   D-Altronate → H2O + 2-keto-3-deoxygluconate  (cytosol)

8. L-Arabitol:NAD+ 1-oxidoreductase, EC 1.1.1.21
   NADH + H+ + L-Arabinose → NAD + L-Lyxitol  (cytosol)

9. L-Arabitol:NADP+ 1-oxidoreductase, EC 1.1.1.21
   NADPH + H+ + L-Arabinose → NADP + L-Lyxitol  (cytosol)

10. L-Arabinose ketol-isomerase, EC 5.3.1.4
   L-Arabinose ⇌ L-Ribulose  (cytosol)

11. ATP:L-rhamnulose 1-phosphotransferase, EC 2.7.1.5
   ATP + L-Lyxulose ⇌ ADP + L-Xylulose 1-phosphate  (cytosol)

12. D-Galacturonate ketol-isomerase, EC 5.3.1.12
   D-Galacturonate ⇌ D-Tagaturonate  (cytosol)

13. D-Altronate:NAD+ 3-oxidoreductase, EC 1.1.1.58
   NAD + D-Altronate ⇌ NADH + H+ + D-Tagaturonate  (cytosol)

14. D-Mannonate:NAD+ 5-oxidoreductase, EC 1.1.1.57
   NAD + D-Mannonate ⇌ NADH + H+ + D-Fructuronate  (cytosol)

15. D-Glucuronate ketol-isomerase, EC 5.3.1.12
   Glucuronate ⇌ D-Fructuronate  (cytosol)

16. 4-(4-Deoxy-alpha-D-gluc-4-enuronosyl)-D-galacturonate lyase, EC 4.2.2.6
   4-(4-Deoxy-alpha-D-gluc-4-enuronosyl)-D-galacturonate → 2 5-Dehydro-4-deoxy-D-glucuronate  (cytosol)

17. 5-Dehydro-4-deoxy-D-glucuronate ketol-isomerase, EC 5.3.1.17
   5-Dehydro-4-deoxy-D-glucuronate ⇌ 2,5-Diketo-3-deoxy-D-gluconate  (cytosol)

18. 2-Dehydro-3-deoxy-D-gluconate:NAD+ 5-oxidoreductase, EC 1.1.1.125, 1.1.1.127
   NADH + H+ + 2,5-Diketo-3-deoxy-D-gluconate → NAD + 2-keto-3-deoxygluconate  (cytosol)

19. D-mannonate hydro-lyase, EC 4.2.1.8
   D-Mannonate → H2O + 2-keto-3-deoxygluconate  (cytosol)

20. beta-D-Glucuronoside glucuronosohydrolase, EC 3.2.1.31
   H2O + Glucuronide → Alcohol + Glucuronate  (cytosol)

Subsystem: Pentose and glucuronate interconversions